One subsystem of EMBL GEMs Mycobacterium kyorinense E861, a genome-scale metabolic model of Mycobacterium kyorinense E861: 7 reactions and 7 genes.
The model file names no subsystems; reactions are grouped by the subsystem or pathway that their identifiers have in BiGG, VMH, KEGG or MetaCyc, so a group may be only a fragment of its pathway.

- Isocitrate => Glyoxylate + Succinate in the cytosol. Isocitrate lyase (EC 4.1.3.1), encoded by WP_065014260.1.
- Acetyl-CoA + Glyoxylate + H2O => Coenzyme A + H+ + L-Malate in the cytosol. Malate synthase (EC 2.3.3.9), encoded by WP_065012886.1.
- L-Malate + Nicotinamide adenine dinucleotide => CO2 + Nicotinamide adenine dinucleotide - reduced + Pyruvate in the cytosol. Malic enzyme (NAD) (EC 1.1.1.39), encoded by WP_065016546.1 or WP_082969239.1.
- L-Malate + Nicotinamide adenine dinucleotide phosphate => CO2 + Nicotinamide adenine dinucleotide phosphate - reduced + Pyruvate in the cytosol. Malic enzyme (NADP) (EC 1.1.1.40), encoded by WP_082969239.1.
- H2O + Diphosphate => H+ + 2 Phosphate in the cytosol. Inorganic diphosphatase (EC 3.6.1.1), encoded by WP_065015128.1 or WP_065016126.1.
- H2O + Inorganic triphosphate => H+ + Phosphate + Diphosphate in the cytosol. Inorganic triphosphatase (EC 3.6.1.25), encoded by WP_065016126.1.
- ATP + Oxaloacetate => ADP + CO2 + Phosphoenolpyruvate in the cytosol. Phosphoenolpyruvate carboxykinase (EC 4.1.1.49), encoded by WP_065014859.1.

Genes: WP_065014260.1, WP_065012886.1, WP_065016546.1, WP_082969239.1, WP_065015128.1, WP_065016126.1, WP_065014859.1

Subsystem: Anaplerotic Reactions